One subsystem of EMBL GEMs Chamaesiphon minutus PCC 6605, a genome-scale metabolic model of Chamaesiphon minutus PCC 6605: 3 reactions and 5 genes.
The model file names no subsystems; reactions are grouped by the subsystem or pathway that their identifiers have in BiGG, VMH, KEGG or MetaCyc, so a group may be only a fragment of its pathway.

reaction | equation | compartment | EC | gene rule | PMID
Ferredoxin---NADP+ reductase | H+ + NADP+ + 2 Reduced ferredoxin ⇌ NADPH + 2 Oxidized ferredoxin | cytosol | 1.18.1.2 | WP_015158584.1 and WP_015159519.1 and WP_015160797.1 | -
Mehler reaction | H+ + NADPH + 0.5 O2 → H2O + NADP+ | cytosol | 1.6.3.2 | WP_015157533.1 or WP_015157536.1 | -
Succinate dehydrogenase (periplasm) | Succinate [cytosol] + Plastoquinone [periplasm] → Fumarate [cytosol] + Plastoquinol [periplasm] | several | - | - | -

Genes: WP_015158584.1, WP_015159519.1, WP_015160797.1, WP_015157533.1, WP_015157536.1

Subsystem: Photosynthesis